Organism: Oryza sativa Japonica Group
Source: MapMan bin assignment (MapMan store resource 541)

Genes assigned to this bin (3):
- LOC4332241 (brefeldin A-inhibited guanine nucleotide-exchange protein 2)
- LOC4341555 (brefeldin A-inhibited guanine nucleotide-exchange protein 1)
- LOC4343618 (brefeldin A-inhibited guanine nucleotide-exchange protein 5)

MapMan bin: Vesicle trafficking > retrograde trafficking > Coat protein I (COPI) coatomer machinery > coat protein recruiting > ARF-GTPase guanyl-nucleotide exchange > ARF-GEF factor (BIG)
Identifier: 22.2.1.2.2.2
Parent bin: Vesicle trafficking > retrograde trafficking > Coat protein I (COPI) coatomer machinery > coat protein recruiting > ARF-GTPase guanyl-nucleotide exchange
